PMP22: predicted functional interactions
Reactome functional interaction network. Organism: Homo sapiens.

- PMP22 has a predicted functional interaction (classifier score) with EMP1 (0.88), MPZ (0.92).